Pathway: Glycerophospholipid metabolism - Actinoplanes sp. SE50
KEGG pathway acts00564
Organism: Actinoplanes sp. SE50 (Prokaryotes > Bacteria > Actinomycetota > Actinoplanes)
Derived from the reference map by orthology, which does not show that the pathway is active here.
Class: Metabolism > Lipid metabolism

Phosphatidylethanolamine (PE) biosynthesis, PA => PS => PE (module M00093, complete in this genome):
Step 1: Phosphatidate => CDP-diacylglycerol. CTP + Phosphatidate <=> Diphosphate + CDP-diacylglycerol (R01799, EC 2.7.7.41). Catalysed by phosphatidate cytidylyltransferase: ACWT_7127.
Step 2: CDP-diacylglycerol => Phosphatidylserine. CDP-diacylglycerol + L-Serine <=> CMP + Phosphatidylserine (R01800, EC 2.7.8.8). Catalysed by CDP-diacylglycerol---serine O-phosphatidyltransferase: ACWT_0759.
Step 3: Phosphatidylserine => Phosphatidylethanolamine. Phosphatidylserine <=> Phosphatidylethanolamine + CO2 (R02055, EC 4.1.1.65). Catalysed by phosphatidylserine decarboxylase: ACWT_0760.

Further reactions:
  1,2-Diacyl-sn-glycerol => Phosphatidate. ATP + 1,2-Diacyl-sn-glycerol <=> ADP + Phosphatidate (R02240, EC 2.7.1.107). Catalysed by diacylglycerol kinase (ATP): ACWT_5095.
  Phosphatidylcholine => Choline phosphate + 1,2-Diacyl-sn-glycerol. Phosphatidylcholine + H2O <=> 1,2-Diacyl-sn-glycerol + Choline phosphate (R01312, EC 3.1.4.3). Catalysed by phospholipase C: ACWT_2244, ACWT_5555.
  sn-Glycero-3-phosphocholine => sn-Glycerol 3-phosphate + Choline. sn-Glycero-3-phosphocholine + H2O <=> Choline + sn-Glycerol 3-phosphate (R01030, EC 3.1.4.46). Catalysed by glycerophosphoryl diester phosphodiesterase: ACWT_5225, ACWT_8165.
  sn-Glycerol 3-phosphate <=> Glycerone phosphate. sn-Glycerol 3-phosphate + NAD+ <=> Glycerone phosphate + NADH + H+ (R00842, EC 1.1.1.94). Catalysed by glycerol-3-phosphate dehydrogenase (NAD(P)+): ACWT_3583, ACWT_7208.
  1-Acyl-sn-glycerol 3-phosphate => Phosphatidate. Phosphatidate + CoA <=> 1-Acyl-sn-glycerol 3-phosphate + Acyl-CoA (R02241, EC 2.3.1.51). Catalysed by 1-acyl-sn-glycerol-3-phosphate acyltransferase: ACWT_1246, ACWT_1558, ACWT_6326, ACWT_7209.
  Glycerone phosphate => sn-Glycerol 1-phosphate. sn-Glycerol 1-phosphate + NAD+ <=> Glycerone phosphate + NADH + H+ (R05679, EC 1.1.1.261). Catalysed by glycerol-1-phosphate dehydrogenase [NAD(P)+]: ACWT_8141.
  Glycerone phosphate => sn-Glycerol 1-phosphate. sn-Glycerol 1-phosphate + NADP+ <=> Glycerone phosphate + NADPH + H+ (R05680, EC 1.1.1.261). Catalysed by glycerol-1-phosphate dehydrogenase [NAD(P)+]: ACWT_8141.
  sn-Glycerol 3-phosphate <=> Glycerone phosphate. sn-Glycerol 3-phosphate + NADP+ <=> Glycerone phosphate + NADPH + H+ (R00844, EC 1.1.1.94). Catalysed by glycerol-3-phosphate dehydrogenase (NAD(P)+): ACWT_3583, ACWT_7208.
  sn-Glycerol 3-phosphate <=> Glycerone phosphate. sn-Glycerol 3-phosphate + FAD <=> Glycerone phosphate + FADH2 (R00848, EC 1.1.5.3). Catalysed by glycerol-3-phosphate dehydrogenase: ACWT_3635, ACWT_3781, ACWT_5495, ACWT_7853.
  Phosphatidylethanolamine => Ethanolamine phosphate + 1,2-Diacyl-sn-glycerol. Phosphatidylethanolamine + H2O <=> 1,2-Diacyl-sn-glycerol + Ethanolamine phosphate (R02052, EC 3.1.4.3). Catalysed by phospholipase C: ACWT_2244, ACWT_5555.
  sn-Glycero-3-phosphoethanolamine => Ethanolamine + sn-Glycerol 3-phosphate. sn-Glycero-3-phosphoethanolamine + H2O <=> Ethanolamine + sn-Glycerol 3-phosphate (R01470, EC 3.1.4.46). Catalysed by glycerophosphoryl diester phosphodiesterase: ACWT_5225, ACWT_8165.
  CDP-diacylglycerol => Phosphatidylglycerophosphate. CDP-diacylglycerol + sn-Glycerol 3-phosphate <=> CMP + Phosphatidylglycerophosphate (R01801, EC 2.7.8.5). Catalysed by CDP-diacylglycerol---glycerol-3-phosphate 3-phosphatidyltransferase: ACWT_7056.
  Phosphatidylglycerol => 1,2-Diacyl-sn-glycerol + 1,2-Diacyl-sn-glycerol. Phosphatidylglycerol + H2O <=> 1,2-Diacyl-sn-glycerol + sn-Glycerol 3-phosphate (R02027, EC 3.1.4.3). Catalysed by phospholipase C: ACWT_2244, ACWT_5555.
  CDP-diacylglycerol + Phosphatidylglycerol => Cardiolipin. Phosphatidylglycerol + CDP-diacylglycerol <=> Cardiolipin + CMP (R02030, EC 2.7.8.41). Catalysed by cardiolipin synthase (CMP-forming): ACWT_4948.

Compounds on the reference map, across all species:
Acyl-CoA; L-Serine; Acetaldehyde; sn-Glycerol 3-phosphate; Glycerone phosphate; Choline; Phosphatidylcholine; Ethanolamine; CDP-diacylglycerol; CDP-choline; Phosphatidylglycerol; Ethanolamine phosphate; Phosphatidylethanolamine; Phosphatidate; CDP-glycerol; CDP-ethanolamine; Choline phosphate; sn-Glycerol 1-phosphate; 1,2-Diacyl-sn-glycerol; sn-Glycero-3-phosphocholine; 1-Acyl-sn-glycerol 3-phosphate; 1-Phosphatidyl-D-myo-inositol; N-Methylethanolamine phosphate; sn-Glycero-3-phosphoethanolamine; Phosphatidyl-N-methylethanolamine; Acetylcholine; Phosphatidylserine; Acylglycerone phosphate; 1-Acylglycerophosphoinositol; L-Serine-phosphoethanolamine; Phosphatidylglycerophosphate; 2-Acyl-sn-glycerol 3-phosphate; 1-Acyl-sn-glycero-3-phosphocholine; 2-Acyl-sn-glycero-3-phosphocholine; Phosphatidyl-N-dimethylethanolamine; 1-Acyl-sn-glycero-3-phosphoethanolamine; 3-(O-Geranylgeranyl)-sn-glycerol 1-phosphate; 2,3-Bis-(O-geranylgeranyl)-sn-glycerol 1-phosphate; 2-Acyl-sn-glycero-3-phosphoethanolamine; 2-Acyl-sn-glycero-3-phosphoserine; Aminoacyl-phosphatidylglycerol; Cardiolipin; Triethanolamine; Diethanolamine; Phosphodimethylethanolamine; CDP-2,3-bis-(O-geranylgeranyl)-sn-glycerol; 1-Acyl-sn-glycero-3-phosphoserine; 1-Acyl-sn-glycero-3-phosphoglycerol; Monolysocardiolipin; Diacylglycerylhomoserine; Diacylglyceryl-N,N,N-trimethylhomoserine; 2,3-Bis-(O-geranylgeranyl)-sn-glycero-1-phospho-L-serine; 2,3-Bis-(O-phytanyl)-sn-glycerol 1-phosphate; Heptaprenylglyceryl phosphate; Heptaprenylglycerol; Diacetylheptaprenylglycerol

Modules complete in this genome:
  Phosphatidylethanolamine (PE) biosynthesis, PA => PS => PE (M00093)

Related pathways:
  Glycolysis / Gluconeogenesis; Glycine, serine and threonine metabolism; Glycerolipid metabolism; Inositol phosphate metabolism; Ether lipid metabolism; Pyruvate metabolism
